Protoheme biosynthesis in Zunongwangia atlantica 22II14-10F7

Class: Porphyrin-containing compound metabolism. Proteins placed by automatic annotation (unreviewed entries).

Sub-pathway: protoheme from protoporphyrin-IX
Step 1 of 1: protoporphyrin ferrochelatase (EC 4.98.1.1); coproporphyrin ferrochelatase (EC 4.99.1.9). Genes: hemH (IIF7_11817, A0A1Y1T295)
  heme b + 2 H(+) = protoporphyrin IX + Fe(2+) [RHEA:22584]
  Fe-coproporphyrin III + 2 H(+) = coproporphyrin III + Fe(2+) [RHEA:49572]
